Isoleucine, leucine, valine biosynthesis in Halolamina sp. CBA1230

Genome GCF_002025255.2 (Euryarchaeota); 10 of 11 orthologous groups present.

- IlvA, Threonine deaminase (COG1171; EC 4.3.1.19): B4589_RS00955 (WP_079232497.1, 406 aa), B4589_RS08515 (WP_079233869.1, 403 aa)
  L-threonine = 2-oxobutanoate + NH4(+)
- IlvB, Acetolactate synthase large subunit (COG0028; EC 2.2.1.6): B4589_RS01765 (WP_079232649.1, 544 aa), B4589_RS01925 (WP_158081127.1, 525 aa), B4589_RS02160 (WP_079232723.1, 604 aa), B4589_RS06925 (WP_079233578.1, 525 aa)
  2 pyruvate + H(+) = (2S)-2-acetolactate + CO2
- IlvH, Acetolactate synthase small subunit (COG0440; EC 2.2.1.6): B4589_RS02155 (WP_079232722.1, 244 aa)
  2 pyruvate + H(+) = (2S)-2-acetolactate + CO2
- IlvC, Ketol-acid reductoisomerase (COG0059; EC 1.1.1.86): B4589_RS02150 (WP_079232721.1, 343 aa)
  (1) (2R)-2,3-dihydroxy-3-methylbutanoate + NADP(+) = (2S)-2-acetolactate + NADPH + H(+). (2) (2R,3R)-2,3-dihydroxy-3-methylpentanoate + NADP(+) = (S)-2-ethyl-2-hydroxy-3-oxobutanoate + NADPH + H(+)
- IlvD, Dihydroxyacid dehydratase (COG0129; EC 4.2.1.9): B4589_RS02170 (WP_079232725.1, 583 aa)
  (2R)-2,3-dihydroxy-3-methylbutanoate = 3-methyl-2-oxobutanoate + H2O
- LeuA, Isopropylmalate synthase (COG0119; EC 2.3.3.13): B4589_RS01610 (WP_079232620.1, 359 aa), B4589_RS02165 (WP_079232724.1, 413 aa)
  3-methyl-2-oxobutanoate + acetyl-CoA + H2O = (2S)-2-isopropylmalate + CoA + H(+)
- LeuC, 3-isopropylmalate dehydratase large subunit (COG0065; EC 4.2.1.33): B4589_RS02140 (WP_079232720.1, 475 aa)
  (2R,3S)-3-isopropylmalate = (2S)-2-isopropylmalate
- LeuD, 3-isopropylmalate dehydratase small subunit (COG0066; EC 4.2.1.33): B4589_RS02135 (WP_079232719.1, 220 aa)
  (2R,3S)-3-isopropylmalate = (2S)-2-isopropylmalate
- IlvE, Branched-chain amino acid aminotransferase (COG0115; EC 2.6.1.42): B4589_RS10485 (WP_079234223.1, 311 aa), B4589_RS14990 (WP_079235026.1, 295 aa)
  L-leucine + 2-oxoglutarate = 4-methyl-2-oxopentanoate + L-glutamate
- AspB, Alanine aminotransferase (COG0436; EC 2.6.1.2): B4589_RS02880 (WP_079232856.1, 360 aa), B4589_RS07630 (WP_079233704.1, 377 aa), B4589_RS13005 (WP_079234665.1, 384 aa), B4589_RS13695 (WP_079234791.1, 358 aa), B4589_RS13830 (WP_079234816.1, 366 aa), B4589_RS14395 (WP_079234917.1, 385 aa), B4589_RS14790 (WP_079234992.1, 372 aa)
  L-alanine + 2-oxoglutarate = pyruvate + L-glutamate
Not found in this genome: TyrB (COG1448)
